A KEGG organism pathway
Organism: Meriones unguiculatus (Mongolian gerbil) (Eukaryotes > Animals > Mammals > Rodents)
Genes are placed on KEGG's reference pathway by orthology. The organism may not use every step.

Interactions and regulation (reference wiring, genes placed by orthology):
* Hpse/Hpse2 changes state to Sdc1.
* Sdc1 indirectly activates Mapk3/Mapk1 by phosphorylation.
* Mapk3/Mapk1 indirectly induces expression of Mmp9, Plau and Plaur.
* Mmp9 inhibits Sdc1.
* Erbb2 activates Grb2.
* Erbb2 binds Cd44.
* Cd44 activates Vav1/Vav3/Vav2.
* Cd44 binds Hyaluronic acid.
* Vav1/Vav3/Vav2 activates Rac1.
* Grb2 indirectly activates Hras group (Hras, Kras, Nras, Rras, Rras2, Mras, 110544642 [NRAS]).
* Hras group activates Braf/Raf1/Araf.
* Braf/Raf1/Araf activates Map2k1/Map2k2 by phosphorylation.
* Map2k1/Map2k2 activates Mapk3/Mapk1 by phosphorylation.
* Src activates Cttn/Hcls1 by phosphorylation.
* Col1a1/Col1a2/110549915 [COL1A] activates Itga2/Itgb1.
* Vtn activates Itgav/Itgb3.
* Vtn binds Heparan sulfate.
* Heparan sulfate binds Itga2/Itgb1.
* Sdc1 activates Itgav/Itgb3.
* Cd44 binds Cdc42 and Iqgap1.
* Iqgap1 activates Mapk3/Mapk1.
* Mapk3/Mapk1 phosphorylates Elk1 and Esr1.
* Esr1 induces expression of Ccnd1.
* Elk1 induces expression of Ccnd1.
* Cdc42 activates Pak1.
* Pak1 binds Flna and Tiam1.
* Tiam1 activates Rac1.
* Rac1 acts indirectly on Pak1.
* The complex of Cdc42 + Iqgap1 binds Actg1/Actb.
* Fn1 binds Heparan sulfate.
* Fn1 activates Itgav/Itgb5.
* Binding domain for HGF in heparin/heparan sulfate binds Hgf.
* Hgf activates Met.
* Met activates Gab1 and Grb2.
* Braf/Raf1/Araf indirectly activates Mapk3/Mapk1 by phosphorylation.
* Gab1 activates Pik3cb group (Pik3cb, Pik3ca, Pik3cd, Pik3r2, Pik3r1, Pik3r3).
* Pik3cb group indirectly activates Akt2/Akt1/Akt3 by phosphorylation.
* Cd44 activates Tiam1, Arhgef1 and Arhgef12.
* Arhgef12 activates Rhoa/110540728 [RHOA].
* Rhoa/110540728 [RHOA] activates Plce1.
* Plce1 acts indirectly on Itpr1/Itpr2/Itpr3.
* Itpr1/Itpr2/Itpr3 indirectly activates Camk2b group (Camk2b, Camk2a, Camk2g, Camk2d).
* Camk2b group phosphorylates Flna.
* Arhgef1 binds Rhoa/110540728 [RHOA].
* Rhoa/110540728 [RHOA] binds Rock1/Rock2.
* Rock1/Rock2 acts indirectly on Ank1/Ank2/Ank3.
* Rock1/Rock2 activates Gab1, Slc9a1 and Ppp1cc group (Ppp1cc, Ppp1cb, Ppp1ca, Ppp1r12a, Ppp1r12b, Ppp1r12c) by phosphorylation.
* Ank1/Ank2/Ank3 binds Tiam1.
* Fn1 activates Itga5/Itgb1 and Sdc2.
* Sdc2 activates Ezr, Rdx and Msn.
* Ezr activates Actg1/Actb.
* Msn activates Actg1/Actb.
* Rdx activates Actg1/Actb.
* Sdc1 activates Wnt1.
* Wnt1 activates Fzd2 group (Fzd2, Fzd3, Fzd4, Fzd8, Fzd5, Fzd6, Fzd1, Fzd7, Fzd10, Fzd9).
* Fzd2 group indirectly activates Ctnnb1.
* Cd44 binds Ank1/Ank2/Ank3.
* Ank1/Ank2/Ank3 activates Itpr1/Itpr2/Itpr3.
* Cd44 binds Nanog and Twist2/Twist1.
* Nanog binds the complex of Ddx5 + Drosha and Stat3.
* Fn1 binds Binding domain for FGF2 in heparin/heparan sulfate.
* Fn1 activates Sdc4.
* Binding domain for FGF2 in heparin/heparan sulfate binds Fgf2.
* Fgf2 activates Fgfr1.
* Fgfr1 activates Frs2 and Plcg1/Plcg2.
* Plcg1/Plcg2 indirectly activates Prkca/Prkcb/Prkcg.
* Frs2 indirectly activates the complex of Grb2 + Ptpn11.
* The complex of Grb2 + Ptpn11 activates Sos1/Sos2.
* Sos1/Sos2 activates Hras group.
* Hras group indirectly activates Mapk3/Mapk1 by phosphorylation.
* Itga5/Itgb1 activates Src.
* Src activates Ptk2.
* Sdc4 activates Prkca, Nudt16l1, Pxn and Ptk2.
* The complex of Egfr + Cav1/Cav2/Cav3 acts indirectly on Cd63.
* Binding domain for FGF2 in heparin/heparan sulfate binds Hbegf.
* Fgfr1 indirectly activates Mapk3/Mapk1 by phosphorylation.
* Hbegf activates Egfr.
* Egfr indirectly activates Mapk3/Mapk1 by phosphorylation.
* Gpc1 activates Hbegf and Fgf2.
* Dcn binds Igf1, Egfr, the complex of Tlr2 + Tlr4, Erbb2/Erbb3/Erbb4 and Met.
* Dcn inhibits Tgfb1.
* Igf1 binds Igf1r.
* Igf1r activates Pik3cb group by phosphorylation.
* Pik3cb group indirectly activates Pdpk1.
* Akt2/Akt1/Akt3 indirectly activates Mtor.
* Mtor activates Rps6kb1/Rps6kb2 by phosphorylation.
* Rps6kb1/Rps6kb2 activates the complex of Eif4b + Rps6 group (Rps6, 110565807 [RP-S6e], 132649468 [RP-S6e], 132652364 [RP-S6e]).
* Pdpk1 indirectly activates Rps6kb1/Rps6kb2.
* Egfr indirectly activates Casp3 and Mapk3/Mapk1.
* Mapk3/Mapk1 indirectly induces expression of Cdkn1a.
* Erbb2/Erbb3/Erbb4 indirectly inhibits Ctnnb1, Myc and Hif1a.
* Myc induces expression of Tfap4.
* Tfap4 inhibits Cdkn1a.
* Ctnnb1 induces expression of Vegfa.
* Hif1a induces expression of Vegfa.
* The complex of Tlr2 + Tlr4 indirectly induces expression of Pdcd4, Tnf and Il12b.
* Met binds Cbl.
* Cbl indirectly inhibits Myc, Ctnnb1 and Hif1a.
* Cbl indirectly induces expression of Timp3 and Thbs1.
* Thbs1 inhibits Mmp2 and Mmp9.
* Mmp2 inhibits Vegfa.
* Vegfa inhibits Kdr.
* Mmp9 inhibits Vegfa.
* Timp3 inhibits Mmp2 and Mmp9.
* Heparan sulfate binds Wnt1 group (Wnt1, Wnt2b, Wnt2, Wnt3, Wnt3a, Wnt4, Wnt5a, Wnt5b, Wnt6, Wnt7b, Wnt7a, Wnt8a, Wnt8b, Wnt9b, Wnt9a, Wnt10b, Wnt10a, Wnt11, Wnt16).
* Wnt1 group activates Fzd2 group.
* Gpc3 activates Igf2 and Wnt1 group.
* Igf2 activates Igf1r.
* Igf1r indirectly activates Mapk3/Mapk1 by phosphorylation.
* Shh/Ihh binds Heparan sulfate.
* Shh/Ihh activates Gpc3.
* Shh/Ihh dissociates from Ptch1.
* Ptch1 binds Smo.
* Lum activates Faslg.
* Lum inhibits Mdm2 and Tgfb2.
* Faslg activates Fas.
* Tgfb2 indirectly activates Smad2 by phosphorylation.
* Mdm2 inhibits Tp53.
* Hspg2 activates Itga2/Itgb1 and Vegfa.
* Hspg2 changes state to Hspg2.
* Itga2/Itgb1 activates Ptpn6 and Prkaca/Prkacb/110564555 [PKA].
* Ptpn6 inhibits Kdr by dephosphorylation.
* Prkaca/Prkacb/110564555 [PKA] activates Ptk2 by phosphorylation.
* Ptk2 activates Mapk14 group (Mapk14, Mapk13, Mapk12, Mapk11).
* Mapk14 group activates Hspb2 by phosphorylation.
* Vegfa activates Kdr.
* Heparan sulfate binds Vegfa.

Genes:
* Wnt2b (110546992): protein Wnt-2b [K00182]
* Wnt2 (110548404): protein Wnt-2 isoform X1 [K00182]
* Wnt3 (110545664): proto-oncogene Wnt-3 [K00312]
* Wnt3a (110552179): protein Wnt-3a [K00312]
* Wnt4 (110545007): protein Wnt-4 [K00408]
* Wnt5a (110560692): protein Wnt-5a isoform X1 [K00444]
* Wnt5b (110562132): protein Wnt-5b [K00444]
* Wnt6 (110566399): protein Wnt-6 [K00445]
* Wnt7b (110545047): protein Wnt-7b isoform X2 [K00572]
* Wnt7a (110549843): protein Wnt-7a [K00572]
* Wnt8a (110551101): protein Wnt-8a isoform X1 [K00714]
* Wnt8b (110556815): protein Wnt-8b [K00714]
* Pik3cb (110548394): phosphatidylinositol 4,5-bisphosphate 3-kinase catalytic subunit beta isoform isoform X1 [K00922; EC 2.7.1.153]
* Pik3ca (110556252): phosphatidylinositol 4,5-bisphosphate 3-kinase catalytic subunit alpha isoform [K00922; EC 2.7.1.153]
* Pik3cd (110565112): phosphatidylinositol 4,5-bisphosphate 3-kinase catalytic subunit delta isoform isoform X1 [K00922; EC 2.7.1.153]
* Wnt9b (110545623): protein Wnt-9b [K01064]
* Wnt9a (110566850): protein Wnt-9a [K01064]
* Plcg1 (110552794): 1-phosphatidylinositol 4,5-bisphosphate phosphodiesterase gamma-1 isoform X1 [K01116; EC 3.1.4.11]
* Plau (110552013): urokinase-type plasminogen activator [K01348; EC 3.4.21.73]
* Wnt10b (110547434): protein Wnt-10b [K01357]
* Wnt10a (110566381): protein Wnt-10a [K01357]
* 110539590: cathepsin 8-like [K01365; EC 3.4.22.15]
* 110541891: cathepsin 7-like isoform X2 [K01365; EC 3.4.22.15]
* Ctsv (110555714): cathepsin L2 isoform X1 [K01365; EC 3.4.22.15]
* 110564891: cathepsin 7-like [K01365; EC 3.4.22.15]
* Wnt11 (110562445): protein Wnt-11 isoform X1 [K01384]
* Mmp2 (110545189): 72 kDa type IV collagenase [K01398; EC 3.4.24.24]
* Mmp9 (110549307): matrix metalloproteinase-9 isoform X1 [K01403; EC 3.4.24.35]
* Wnt16 (110559723): protein Wnt-16 [K01558]
* Ctnnb1 (110561755): catenin beta-1 [K02105]
* Casp3 (132653623): caspase-3 isoform X1 [K02187; EC 3.4.22.56]
* Fzd2 (110551883): frizzled-2 [K02235]
* Fzd3 (110559143): frizzled-3 isoform X1 [K02329]
* Fzd4 (110546346): frizzled-4 [K02354]
* Fzd8 (110549754): frizzled-8 [K02375]
* Fzd5 (110551440): frizzled-5 [K02375]
* Fzd6 (110562212): frizzled-6 [K02376]
* Fzd1 (110557235): frizzled-1 [K02432]
* Fzd7 (110559106): frizzled-7 [K02432]
* Pik3r2 (110549145): phosphatidylinositol 3-kinase regulatory subunit beta [K02649]
* Pik3r1 (110553683): phosphatidylinositol 3-kinase regulatory subunit alpha isoform X1 [K02649]
* Pik3r3 (110563512): phosphatidylinositol 3-kinase regulatory subunit gamma isoform X1 [K02649]
* Prkca (110555335): protein kinase C alpha type [K02677; EC 2.7.11.13]
* Hras (110553931): GTPase HRas isoform X1 [K02833]
* Fzd10 (110550159): frizzled-10 [K02842]
* Fzd9 (110564350): frizzled-9 [K02842]
* Rps6 (110556144): small ribosomal subunit protein eS6 [K02991]
* 110565807: small subunit ribosomal protein S6e [K02991]
* 132649468: small subunit ribosomal protein S6e [K02991]
* 132652364: small subunit ribosomal protein S6e [K02991]
* Sos1 (110547073): son of sevenless homolog 1 isoform X1 [K03099]
* Sos2 (110556913): son of sevenless homolog 2 isoform X1 [K03099]
* Tnf (110560136): LOW QUALITY PROTEIN: tumor necrosis factor [K03156]
* Wnt1 (110547435): LOW QUALITY PROTEIN: proto-oncogene Wnt-1 [K03209]
* Eif4b (110552302): eukaryotic translation initiation factor 4B [K03258]
* Drosha (110546717): ribonuclease 3 isoform X1 [K03685; EC 3.1.26.3]
* Plaur (110542721): urokinase plasminogen activator surface receptor isoform X1 [K03985]
* Prkaca (110545842): cAMP-dependent protein kinase catalytic subunit alpha isoform X1 [K04345; EC 2.7.11.11]
* Prkacb (110555016): cAMP-dependent protein kinase catalytic subunit beta isoform X1 [K04345; EC 2.7.11.11]
* 110564555: cGMP-dependent protein kinase 1 [K04345; EC 2.7.11.11]
* Egfr (110539539): epidermal growth factor receptor [K04361; EC 2.7.10.1]
* Fgfr1 (110563307): fibroblast growth factor receptor 1 isoform X1 [K04362; EC 2.7.10.1]
* Grb2 (110547825): growth factor receptor-bound protein 2 [K04364]
* Braf (110545779): serine/threonine-protein kinase B-raf isoform X8 [K04365; EC 2.7.11.1]
* Raf1 (110550814): RAF proto-oncogene serine/threonine-protein kinase isoform X2 [K04366; EC 2.7.11.1]
* Map2k1 (110559000): dual specificity mitogen-activated protein kinase kinase 1 [K04368; EC 2.7.12.2]
* Map2k2 (110555605): dual specificity mitogen-activated protein kinase kinase 2 isoform X1 [K04369; EC 2.7.12.2]
* Mapk3 (110547978): mitogen-activated protein kinase 3 [K04371; EC 2.7.11.24]
* Mapk1 (110553796): mitogen-activated protein kinase 1 isoform X2 [K04371; EC 2.7.11.24]
* Elk1 (110543001): ETS domain-containing protein Elk-1 [K04375]
* Myc (110560064): myc proto-oncogene protein [K04377]
* Faslg (110556827): tumor necrosis factor ligand superfamily member 6 [K04389]
* Fas (110561521): tumor necrosis factor receptor superfamily member 6 isoform X1 [K04390]
* Rac1 (110557417): ras-related C3 botulinum toxin substrate 1 isoform X1 [K04392]
* Cdc42 (110545010): cell division control protein 42 homolog isoform X2 [K04393]
* Pak1 (110547315): serine/threonine-protein kinase PAK 1 [K04409; EC 2.7.11.1]
* Flna (110562530): filamin-A isoform X1 [K04437]
* Mapk14 (110546562): mitogen-activated protein kinase 14 isoform X1 [K04441; EC 2.7.11.24]
* Mapk13 (110546585): mitogen-activated protein kinase 13 [K04441; EC 2.7.11.24]
* Mapk12 (110549673): mitogen-activated protein kinase 12 [K04441; EC 2.7.11.24]
* Mapk11 (110549680): mitogen-activated protein kinase 11 isoform X1 [K04441; EC 2.7.11.24]
* Tp53 (110555127): cellular tumor antigen p53 isoform X1 [K04451]
* Akt2 (110556719): RAC-beta serine/threonine-protein kinase isoform X1 [K04456; EC 2.7.11.1]
* Akt1 (110558966): RAC-alpha serine/threonine-protein kinase [K04456; EC 2.7.11.1]
* Akt3 (110564898): RAC-gamma serine/threonine-protein kinase isoform X1 [K04456; EC 2.7.11.1]
* Smad2 (110550301): mothers against decapentaplegic homolog 2 isoform X1 [K04500]
* Ccnd1 (110546940): G1/S-specific cyclin-D1 isoform X2 [K04503]
* 110540728: transforming protein RhoA-like isoform X1 [K04513]
* Rhoa (110565123): transforming protein RhoA isoform X2 [K04513]
* Rock1 (110564211): rho-associated protein kinase 1 isoform X1 [K04514; EC 2.7.11.39]
* Camk2b (110546095): calcium/calmodulin-dependent protein kinase type II subunit beta isoform X8 [K04515; EC 2.7.11.17]
* Camk2a (110546686): calcium/calmodulin-dependent protein kinase type II subunit alpha isoform X3 [K04515; EC 2.7.11.17]
* Camk2g (110551996): calcium/calmodulin-dependent protein kinase type II subunit gamma isoform X2 [K04515; EC 2.7.11.17]
* Camk2d (110565513): calcium/calmodulin-dependent protein kinase type II subunit delta isoform X1 [K04515; EC 2.7.11.17]
* Dcn (110562162): decorin [K04660]
* Rps6kb1 (110553742): ribosomal protein S6 kinase beta-1 isoform X1 [K04688; EC 2.7.11.1]
* Rps6kb2 (110560360): ribosomal protein S6 kinase beta-2 isoform X1 [K04688; EC 2.7.11.1]
* Stat3 (110550916): signal transducer and activator of transcription 3 isoform X1 [K04692]
* Cbl (110562581): E3 ubiquitin-protein ligase CBL isoform X2 [K04707; EC 2.3.2.27]
* Itpr1 (110552142): inositol 1,4,5-trisphosphate receptor type 1 [K04958]
* Itpr2 (110558908): inositol 1,4,5-trisphosphate receptor type 2 isoform X1 [K04959]
* Itpr3 (110543748): inositol 1,4,5-trisphosphate receptor type 3 [K04960]
* Erbb2 (110562952): receptor tyrosine-protein kinase erbB-2 [K05083; EC 2.7.10.1]
* Erbb3 (110559383): receptor tyrosine-protein kinase erbB-3 [K05084; EC 2.7.10.1]
* Erbb4 (110540777): receptor tyrosine-protein kinase erbB-4 isoform X1 [K05085; EC 2.7.10.1]
* Igf1r (110547261): insulin-like growth factor 1 receptor isoform X1 [K05087; EC 2.7.10.1]
* Kdr (110556944): vascular endothelial growth factor receptor 2 [K05098; EC 2.7.10.1]
* Met (110558703): hepatocyte growth factor receptor [K05099; EC 2.7.10.1]
* Il12b (110548438): interleukin-12 subunit beta [K05425]
* Vegfa (110550366): vascular endothelial growth factor A, long form isoform X3 [K05448]
* Igf1 (110561622): insulin-like growth factor I isoform X5 [K05459]
* Hgf (110565312): hepatocyte growth factor isoform X1 [K05460]
* Actg1 (110548804): actin, cytoplasmic 2 [K05692]
* Actb (110558188): actin, cytoplasmic 1 [K05692]
* Ptpn6 (110548584): tyrosine-protein phosphatase non-receptor type 6 isoform X1 [K05697; EC 3.1.3.48]
* Src (110566227): proto-oncogene tyrosine-protein kinase Src isoform X2 [K05704; EC 2.7.10.2]
* Fn1 (110557288): fibronectin isoform X1 [K05717]
* Itgb1 (110554841): integrin beta-1 isoform X2 [K05719]
* Ptk2 (110542391): focal adhesion kinase 1 isoform X4 [K05725; EC 2.7.10.2]
* Vav1 (110545611): proto-oncogene vav isoform X1 [K05730]
* Vav3 (110547752): guanine nucleotide exchange factor VAV3 isoform X1 [K05730]
* Vav2 (110557506): guanine nucleotide exchange factor VAV2 isoform X1 [K05730]
* Tiam1 (110557645): rho guanine nucleotide exchange factor TIAM1 isoform X1 [K05731]
* Slc9a1 (110552459): sodium\/hydrogen exchanger 1 isoform X1 [K05742]
* Pxn (110545583): paxillin isoform X1 [K05760]
* Rdx (110550934): radixin [K05762]
* Msn (110541615): moesin [K05763]
* Plcg2 (110550263): 1-phosphatidylinositol 4,5-bisphosphate phosphodiesterase gamma-2 [K05859; EC 3.1.4.11]
* Plce1 (110566524): 1-phosphatidylinositol 4,5-bisphosphate phosphodiesterase epsilon-1 [K05860; EC 3.1.4.11]
* Cttn (110546844): src substrate cortactin isoform X1 [K06106]
* Hcls1 (110564338): hematopoietic lineage cell-specific protein [K06106]
* Ptch1 (110551759): protein patched homolog 1 isoform X1 [K06225]
* Smo (110550982): smoothened homolog [K06226]
* 110549915: collagen alpha-1(I) chain-like [K06236]
* Col1a1 (110551201): collagen alpha-1(I) chain [K06236]
* Col1a2 (110556868): collagen alpha-2(I) chain [K06236]
* Vtn (110550131): vitronectin isoform X2 [K06251]
* Hspg2 (110545004): basement membrane-specific heparan sulfate proteoglycan core protein [K06255]
* Cd44 (110542659): CD44 antigen isoform X1 [K06256]
* Sdc1 (110558068): syndecan-1 [K06257]
* Ppp1cc (110545313): serine/threonine-protein phosphatase PP1-gamma catalytic subunit [K06269; EC 3.1.3.16]
* Ppp1cb (110554524): serine/threonine-protein phosphatase PP1-beta catalytic subunit [K06269; EC 3.1.3.16]
* Ppp1ca (110560352): serine/threonine-protein phosphatase PP1-alpha catalytic subunit [K06269; EC 3.1.3.16]
* Ppp1r12a (110558205): protein phosphatase 1 regulatory subunit 12A isoform X1 [K06270]
* Pdpk1 (110553013): 3-phosphoinositide-dependent protein kinase 1 [K06276; EC 2.7.11.1]
* Cav1 (110552608): caveolin-1 isoform X1 [K06278]
* Itga2 (110561085): integrin alpha-2 [K06481]
* Itga5 (110557599): integrin alpha-5 isoform X1 [K06484]
* Itgav (110559159): integrin alpha-V [K06487]
* Itgb3 (110545659): integrin beta-3 [K06493]
* Cd63 (110563158): CD63 antigen [K06497]
* Itgb5 (110550406): integrin beta-5 isoform X1 [K06588]
* Cdkn1a (110546586): cyclin-dependent kinase inhibitor 1 isoform X2 [K06625]
* Mdm2 (110562241): E3 ubiquitin-protein ligase Mdm2 isoform X2 [K06643; EC 2.3.2.27]
* Mtor (110548161): serine/threonine-protein kinase mTOR [K07203; EC 2.7.11.1]
* Ptpn11 (110546380): tyrosine-protein phosphatase non-receptor type 11 isoform X1 [K07293; EC 3.1.3.48]
* Arhgef12 (110548553): rho guanine nucleotide exchange factor 12 isoform X1 [K07532]
* Kras (110558913): GTPase KRas isoform X1 [K07827]
* 110544642: GTPase NRas [K07828]
* Nras (110544765): GTPase NRas [K07828]
* Rras (110546864): ras-related protein R-Ras isoform X1 [K07829]
* Rras2 (110556050): ras-related protein R-Ras2 [K07830]
* Mras (110548400): ras-related protein M-Ras [K07831]
* Hpse (110553884): heparanase isoform X1 [K07964; EC 3.2.1.166]
* Hpse2 (110550503): heparanase 2 [K07965; EC 3.2.1.-]
* Ezr (110547881): ezrin [K08007]
* Gpc1 (110545739): glypican 1 [K08107]
* Gpc3 (110539972): glypican 3 [K08109]
* Lum (110565732): lumican [K08122]
* Hif1a (110556968): hypoxia-inducible factor 1-alpha isoform X1 [K08268]
* Hbegf (110557378): proheparin-binding EGF-like growth factor [K08523]
* Esr1 (110566125): estrogen receptor [K08550]
* Araf (110541705): serine/threonine-protein kinase A-Raf isoform X1 [K08845; EC 2.7.11.1]
* Twist2 (110554312): twist [K09069]
* Twist1 (110554641): twist [K09069]
* Tfap4 (110545962): transcription factor AP-4 [K09108]
* Ank2 (110565978): ankyrin-2 [K09255]
* Ank3 (110562450): ankyrin-3 [K09259]
* Hoxd10 (110556587): homeobox protein Hox-D10 [K09295]
* Hspb2 (110562017): heat shock protein beta-2 [K09543]
* Gab1 (110555404): GRB2-associated-binding protein 1 isoform X1 [K09593]
* Tlr2 (110541773): toll-like receptor 2 [K10159]
* Tlr4 (110565332): toll-like receptor 4 [K10160]
* Nanog (110556284): homeobox protein Nanog [K10164]
* Ank1 (110547336): ankyrin-1 [K10380]
* Shh (110560215): sonic hedgehog protein [K11988]
* Ihh (110566358): indian hedgehog protein [K11989]
* Ppp1r12b (110559247): protein phosphatase 1 regulatory subunit 12B [K12329]
* Arhgef1 (110566357): rho guanine nucleotide exchange factor 1 isoform X1 [K12330]
* Frs2 (110552394): fibroblast growth factor receptor substrate 2 [K12461]
* Ddx5 (110547035): probable ATP-dependent RNA helicase DDX5 [K12823; EC 5.6.2.7]
* Cav2 (110552609): caveolin-2 [K12958]
* Cav3 (110548321): caveolin-3 [K12959]
* Tgfb1 (110561197): transforming growth factor beta-1 proprotein [K13375]
* Tgfb2 (110549244): transforming growth factor beta-2 proprotein isoform X2 [K13376]
* Igf2 (110546690): insulin-like growth factor II isoform X1 [K13769]
* Sdc2 (110539443): syndecan-2 [K16336]
* Sdc4 (110563385): syndecan-4 [K16338]
* Iqgap1 (110566061): ras GTPase-activating-like protein IQGAP1 isoform X1 [K16848]
* Thbs1 (110564049): thrombospondin-1 isoform X1 [K16857]
* Pdcd4 (110555629): programmed cell death protein 4 [K16865]
* Timp3 (110563727): metalloproteinase inhibitor 3 isoform X1 [K16866]
* Nudt16l1 (110545940): NUDT16-like protein 1 [K16867]
* Rock2 (110541556): rho-associated protein kinase 2 [K17388; EC 2.7.11.39]
* Ppp1r12c (110561072): protein phosphatase 1 regulatory subunit 12C isoform X1 [K17457]
* Fgf2 (110545886): fibroblast growth factor 2 [K18497]
* Prkcb (110559612): protein kinase C beta type isoform X1 [K19662; EC 2.7.11.13]
* Prkcg (110556016): protein kinase C gamma type [K19663; EC 2.7.11.13]

The pathway described above: Proteoglycans in cancer - Meriones unguiculatus (Mongolian gerbil)
KEGG pathway mun05205
Class: Human Diseases > Cancer: overview

Many proteoglycans (PGs) in the tumor microenvironment have been shown to be key macromolecules that contribute to biology of various types of cancer including proliferation, adhesion, angiogenesis and metastasis, affecting tumor progress. The four main types of proteoglycans include hyaluronan (HA), which does not occur as a PG but in free form, heparan sulfate proteoglycans (HSPGs), chondroitin sulfate proteoglycans (CSPGs), dematan sulfate proteoglycans (DSPG) and keratan sulfate proteoglycans (KSPGs). Among these proteoglycans such as HA, acting with CD44, promotes tumor cell growth and migration, whereas other proteoglycans such as syndecans (-1~-4), glypican (-1, -3) and perlecan may interact with growth factors, cytokines, morphogens and enzymes through HS chains, also leading to tumor growth and invasion. In contrast, some of the small leucine-rich proteolgycans, such as decorin and lumican, can function as tumor repressors, and modulate the signaling pathways by the interaction of their core proteins and multiple receptors.
